Biotin metabolism in Clostridiales incertae sedis nov ERR2221388
Subsystem of AGORA2 Clostridiales incertae sedis nov ERR2221388, a genome-scale metabolic model of Clostridiales incertae sedis nov ERR2221388, version 2.01. It holds 5 reactions and 3 genes.

- 8-Amino-7-oxononanoate + S-Adenosyl-L-methionine ⇌ S-Adenosyl-4-methylthio-2-oxobutanoate + 7,8-Diaminononanoate in the cytosol. adenosylmethionine-8-amino-7-oxononanoate transaminase (EC 2.6.1.62), encoded by Clostridiales_incertae_sedis_nov_ERR2221388.RAST.CDS.4196. MetaNetX MNXR700.
- ATP + CO2 + 7,8-Diaminononanoate → ADP + Dethiobiotin + 3 H+ + phosphate in the cytosol. dethiobiotin synthase (EC 6.3.3.3), encoded by Clostridiales_incertae_sedis_nov_ERR2221388.RAST.CDS.4195. MetaNetX MNXR1455.
- Biotinyl-5-AMP + Diphosphate → ATP + Biotin + H+ in the cytosol. biotin-[acetyl-CoA-carboxylase] ligase, irreversible (EC 6.2.1.11, 6.3.4.9, 6.3.4.10, 6.3.4.11, 6.3.4.15), encoded by Clostridiales_incertae_sedis_nov_ERR2221388.RAST.CDS.2420. MetaNetX MNXR934.
- Apocarboxylase (Lys residue) + Biotinyl-5-AMP → AMP + Holocarboxylase (biotin covalent bound to Lys residue of apoC) + H+ in the cytosol. Holocarboxylase Synthestase (Biotin Protein Ligase), encoded by Clostridiales_incertae_sedis_nov_ERR2221388.RAST.CDS.2420. MetaNetX MNXR96332.
- Holocarboxylase (biotin covalent bound to Lys residue of apoC) + ATP + Bicarbonate → ADP + Carboxybiotin-carboxyl-carrier protein + H+ + phosphate in the cytosol. biotin-carboxyl-carrier-protein:carbon-dioxide ligase (ADP-forming), encoded by Clostridiales_incertae_sedis_nov_ERR2221388.RAST.CDS.2420.